Sevir.4G289400 targets
Setaria viridis, PlantRegMap

Method: promoter scan with the factor's binding motif, no further support

Genes with the motif in their promoter (1063):
Sevir.1G003100, Sevir.1G003600, Sevir.1G003900, Sevir.1G007000, Sevir.1G007100, Sevir.1G013900, Sevir.1G017200, Sevir.1G017800, Sevir.1G025700, Sevir.1G026200, Sevir.1G041600, Sevir.1G042000, Sevir.1G042200, Sevir.1G044000, Sevir.1G044500, Sevir.1G045300, Sevir.1G047800, Sevir.1G048200, Sevir.1G052500, Sevir.1G053800, Sevir.1G055100, Sevir.1G056700, Sevir.1G060300, Sevir.1G063000, Sevir.1G069600,
Sevir.1G073200, Sevir.1G078500, Sevir.1G079300, Sevir.1G080900, Sevir.1G084000, Sevir.1G085400, Sevir.1G085500, Sevir.1G086500, Sevir.1G092200, Sevir.1G093900, Sevir.1G099300, Sevir.1G102600, Sevir.1G102700, Sevir.1G105600, Sevir.1G106100, Sevir.1G108700, Sevir.1G112700, Sevir.1G118600, Sevir.1G119700, Sevir.1G125000, Sevir.1G126600, Sevir.1G127000, Sevir.1G128100, Sevir.1G133300, Sevir.1G141600,
Sevir.1G142200, Sevir.1G144300, Sevir.1G146000, Sevir.1G147700, Sevir.1G149100, Sevir.1G150800, Sevir.1G154300, Sevir.1G156200, Sevir.1G157400, Sevir.1G159600, Sevir.1G164900, Sevir.1G165200, Sevir.1G167900, Sevir.1G169400, Sevir.1G174900, Sevir.1G178200, Sevir.1G183100, Sevir.1G183400, Sevir.1G187700, Sevir.1G190100, Sevir.1G190900, Sevir.1G199900, Sevir.1G213000, Sevir.1G214600, Sevir.1G215000,
Sevir.1G216400, Sevir.1G218300, Sevir.1G219800, Sevir.1G229900, Sevir.1G232200, Sevir.1G233800, Sevir.1G244800, Sevir.1G250600, Sevir.1G257500, Sevir.1G272500, Sevir.1G275000, Sevir.1G280300, Sevir.1G281400, Sevir.1G284400, Sevir.1G285900, Sevir.1G286000, Sevir.1G290400, Sevir.1G291500, Sevir.1G292300, Sevir.1G300300, Sevir.1G302700, Sevir.1G304500, Sevir.1G304700, Sevir.1G306000, Sevir.1G306800,
Sevir.1G308200, Sevir.1G311200, Sevir.1G312800, Sevir.1G317600, Sevir.1G323800, Sevir.1G331100, Sevir.1G343800, Sevir.1G345200, Sevir.1G345900, Sevir.1G347200, Sevir.1G348000, Sevir.1G351400, Sevir.1G353100, Sevir.1G360200, Sevir.1G364500, Sevir.1G367500, Sevir.1G372100, Sevir.1G375200, Sevir.1G375900, Sevir.1G377100, Sevir.1G379000, Sevir.1G387400, Sevir.2G000600, Sevir.2G001900, Sevir.2G003500,
Sevir.2G010800, Sevir.2G011600, Sevir.2G012200, Sevir.2G013600, Sevir.2G018300, Sevir.2G018400, Sevir.2G023500, Sevir.2G023600, Sevir.2G041100, Sevir.2G041900, Sevir.2G048600, Sevir.2G056500, Sevir.2G057100, Sevir.2G060200, Sevir.2G061000, Sevir.2G064400, Sevir.2G066700, Sevir.2G067100, Sevir.2G067600, Sevir.2G069600, Sevir.2G080000, Sevir.2G082500, Sevir.2G086600, Sevir.2G088100, Sevir.2G094400,
Sevir.2G098600, Sevir.2G102300, Sevir.2G102700, Sevir.2G106800, Sevir.2G108800, Sevir.2G109000, Sevir.2G110500, Sevir.2G120000, Sevir.2G120100, Sevir.2G132700, Sevir.2G133400, Sevir.2G139700, Sevir.2G143300, Sevir.2G149300, Sevir.2G151200, Sevir.2G151600, Sevir.2G152400, Sevir.2G157700, Sevir.2G159900, Sevir.2G163700, Sevir.2G170100, Sevir.2G174300, Sevir.2G174900, Sevir.2G178300, Sevir.2G192600,
Sevir.2G193000, Sevir.2G200100, Sevir.2G204700, Sevir.2G216000, Sevir.2G216900, Sevir.2G220400, Sevir.2G223900, Sevir.2G234200, Sevir.2G234400, Sevir.2G241400, Sevir.2G246300, Sevir.2G250000, Sevir.2G253600, Sevir.2G254400, Sevir.2G257200, Sevir.2G258900, Sevir.2G269300, Sevir.2G269500, Sevir.2G270400, Sevir.2G273400, Sevir.2G273600, Sevir.2G275900, Sevir.2G277300, Sevir.2G278400, Sevir.2G279500,
Sevir.2G281300, Sevir.2G281400, Sevir.2G285200, Sevir.2G286800, Sevir.2G294500, Sevir.2G298200, Sevir.2G308200, Sevir.2G314000, Sevir.2G316600, Sevir.2G318200, Sevir.2G328000, Sevir.2G328100, Sevir.2G328900, Sevir.2G333100, Sevir.2G335700, Sevir.2G338400, Sevir.2G341700, Sevir.2G342700, Sevir.2G348100, Sevir.2G348800, Sevir.2G349300, Sevir.2G359600, Sevir.2G377000, Sevir.2G378400, Sevir.2G379200,
Sevir.2G384700, Sevir.2G394300, Sevir.2G396200, Sevir.2G401900, Sevir.2G402700, Sevir.2G409400, Sevir.2G411400, Sevir.2G415100, Sevir.2G415500, Sevir.2G418500, Sevir.2G422500, Sevir.2G423500, Sevir.2G423600, Sevir.2G428200, Sevir.2G429200, Sevir.2G430300, Sevir.2G432300, Sevir.2G436200, Sevir.2G441400, Sevir.2G449500, Sevir.2G455900, Sevir.2G456400, Sevir.3G007800, Sevir.3G009100, Sevir.3G012600,
Sevir.3G014300, Sevir.3G014800, Sevir.3G014900, Sevir.3G020400, Sevir.3G024100, Sevir.3G026500, Sevir.3G028100, Sevir.3G036700, Sevir.3G038700, Sevir.3G038800, Sevir.3G045900, Sevir.3G046000, Sevir.3G048100, Sevir.3G049000, Sevir.3G053300, Sevir.3G054400, Sevir.3G057200, Sevir.3G058400, Sevir.3G058500, Sevir.3G060500, Sevir.3G070000, Sevir.3G074000, Sevir.3G075100, Sevir.3G075800, Sevir.3G076500,
Sevir.3G078200, Sevir.3G079400, Sevir.3G081700, Sevir.3G081800, Sevir.3G082000, Sevir.3G083700, Sevir.3G086500, Sevir.3G087800, Sevir.3G088500, Sevir.3G093400, Sevir.3G096800, Sevir.3G097000, Sevir.3G098800, Sevir.3G101800, Sevir.3G105000, Sevir.3G107600, Sevir.3G109300, Sevir.3G111300, Sevir.3G111500, Sevir.3G113800, Sevir.3G114300, Sevir.3G115500, Sevir.3G122000, Sevir.3G124600, Sevir.3G129200,
Sevir.3G131300, Sevir.3G132300, Sevir.3G135400, Sevir.3G141800, Sevir.3G142900, Sevir.3G143600, Sevir.3G144600, Sevir.3G147000, Sevir.3G152300, Sevir.3G162400, Sevir.3G164100, Sevir.3G165000, Sevir.3G172000, Sevir.3G172100, Sevir.3G175500, Sevir.3G187300, Sevir.3G195300, Sevir.3G199300, Sevir.3G202500, Sevir.3G205200, Sevir.3G212100, Sevir.3G224400, Sevir.3G231600, Sevir.3G234500, Sevir.3G238000,
Sevir.3G238400, Sevir.3G242700, Sevir.3G244200, Sevir.3G248700, Sevir.3G261900, Sevir.3G271500, Sevir.3G273400, Sevir.3G273700, Sevir.3G277200, Sevir.3G282700, Sevir.3G285500, Sevir.3G287100, Sevir.3G288100, Sevir.3G294500, Sevir.3G298600, Sevir.3G299700, Sevir.3G299900, Sevir.3G304600, Sevir.3G305800, Sevir.3G308900, Sevir.3G311300, Sevir.3G313900, Sevir.3G319600, Sevir.3G319900, Sevir.3G324700,
Sevir.3G332300, Sevir.3G332700, Sevir.3G335300, Sevir.3G337400, Sevir.3G337700, Sevir.3G338300, Sevir.3G341400, Sevir.3G341900, Sevir.3G343600, Sevir.3G352900, Sevir.3G358500, Sevir.3G365300, Sevir.3G372500, Sevir.3G376500, Sevir.3G385100, Sevir.3G385700, Sevir.3G387100, Sevir.3G388100, Sevir.3G389000, Sevir.3G390600, Sevir.3G391300, Sevir.3G398500, Sevir.3G404400, Sevir.3G406500, Sevir.3G407800,
Sevir.3G410000, Sevir.3G423400, Sevir.4G001200, Sevir.4G002200, Sevir.4G004500, Sevir.4G007500, Sevir.4G007600, Sevir.4G011000, Sevir.4G012800, Sevir.4G013600, Sevir.4G018100, Sevir.4G019800, Sevir.4G021700, Sevir.4G029900, Sevir.4G035000, Sevir.4G035300, Sevir.4G051500, Sevir.4G051900, Sevir.4G058500, Sevir.4G058600, Sevir.4G060500, Sevir.4G070000, Sevir.4G073000, Sevir.4G073500, Sevir.4G075700,
Sevir.4G079100, Sevir.4G083300, Sevir.4G092200, Sevir.4G093100, Sevir.4G097700, Sevir.4G099000, Sevir.4G103700, Sevir.4G111200, Sevir.4G112600, Sevir.4G114700, Sevir.4G115200, Sevir.4G115400, Sevir.4G118900, Sevir.4G119400, Sevir.4G127100, Sevir.4G128200, Sevir.4G128700, Sevir.4G129500, Sevir.4G130300, Sevir.4G146200, Sevir.4G151200, Sevir.4G152700, Sevir.4G153500, Sevir.4G158500, Sevir.4G162600,
Sevir.4G162700, Sevir.4G163400, Sevir.4G167200, Sevir.4G170700, Sevir.4G178900, Sevir.4G179200, Sevir.4G180000, Sevir.4G180800, Sevir.4G183800, Sevir.4G188100, Sevir.4G188500, Sevir.4G189600, Sevir.4G191100, Sevir.4G194900, Sevir.4G195600, Sevir.4G197100, Sevir.4G198400, Sevir.4G203500, Sevir.4G204300, Sevir.4G206600, Sevir.4G208200, Sevir.4G211200, Sevir.4G211700, Sevir.4G217500, Sevir.4G219400,
Sevir.4G227800, Sevir.4G230000, Sevir.4G235600, Sevir.4G236700, Sevir.4G238400, Sevir.4G245100, Sevir.4G246800, Sevir.4G251100, Sevir.4G254300, Sevir.4G257400, Sevir.4G259600, Sevir.4G279800, Sevir.4G283100, Sevir.4G285500, Sevir.4G293400, Sevir.4G294500, Sevir.4G297300, Sevir.4G298800, Sevir.4G301600, Sevir.4G302800, Sevir.4G303900, Sevir.4G304300, Sevir.5G000800, Sevir.5G001100, Sevir.5G001900,
Sevir.5G004700, Sevir.5G005600, Sevir.5G006300, Sevir.5G010300, Sevir.5G016300, Sevir.5G016800, Sevir.5G021700, Sevir.5G022100, Sevir.5G024500, Sevir.5G025700, Sevir.5G026000, Sevir.5G033700, Sevir.5G043100, Sevir.5G046000, Sevir.5G046700, Sevir.5G048700, Sevir.5G051800, Sevir.5G055300, Sevir.5G056700, Sevir.5G057400, Sevir.5G057600, Sevir.5G058000, Sevir.5G063300, Sevir.5G064000, Sevir.5G067700,
Sevir.5G070800, Sevir.5G071200, Sevir.5G079900, Sevir.5G086000, Sevir.5G092600, Sevir.5G100100, Sevir.5G101400, Sevir.5G105400, Sevir.5G107100, Sevir.5G107500, Sevir.5G108400, Sevir.5G108500, Sevir.5G109700, Sevir.5G110200, Sevir.5G114400, Sevir.5G116900, Sevir.5G122300, Sevir.5G123000, Sevir.5G129400, Sevir.5G135200, Sevir.5G137200, Sevir.5G137900, Sevir.5G140900, Sevir.5G147200, Sevir.5G149100,
Sevir.5G152300, Sevir.5G154000, Sevir.5G157200, Sevir.5G160200, Sevir.5G162600, Sevir.5G163400, Sevir.5G171000, Sevir.5G171400, Sevir.5G172500, Sevir.5G186700, Sevir.5G187500, Sevir.5G191600, Sevir.5G192800, Sevir.5G198600, Sevir.5G199600, Sevir.5G201200, Sevir.5G203300, Sevir.5G206900, Sevir.5G207300, Sevir.5G208000, Sevir.5G211300, Sevir.5G214000, Sevir.5G217400, Sevir.5G220200, Sevir.5G229500,
Sevir.5G229700, Sevir.5G230800, Sevir.5G232600, Sevir.5G234800, Sevir.5G238200, Sevir.5G245600, Sevir.5G246700, Sevir.5G248000, Sevir.5G249500, Sevir.5G250100, Sevir.5G250200, Sevir.5G251800, Sevir.5G252900, Sevir.5G266700, Sevir.5G268400, Sevir.5G269900, Sevir.5G274900, Sevir.5G279200, Sevir.5G298600, Sevir.5G311700, Sevir.5G313000, Sevir.5G313100, Sevir.5G314100, Sevir.5G321800, Sevir.5G329100,
Sevir.5G333700, Sevir.5G335300, Sevir.5G336200, Sevir.5G337900, Sevir.5G338000, Sevir.5G339300, Sevir.5G342200, Sevir.5G351800, Sevir.5G351900, Sevir.5G355300, Sevir.5G360300, Sevir.5G367200, Sevir.5G367300, Sevir.5G370500, Sevir.5G379200, Sevir.5G379300, Sevir.5G383100, Sevir.5G387800, Sevir.5G388600, Sevir.5G392400, Sevir.5G399200, Sevir.5G403600, Sevir.5G410800, Sevir.5G413100, Sevir.5G423200,
Sevir.5G424800, Sevir.5G427700, Sevir.5G429400, Sevir.5G431700, Sevir.5G435300, Sevir.5G443000, Sevir.5G443200, Sevir.5G445000, Sevir.5G449900, Sevir.5G462400, Sevir.5G463800, Sevir.5G463900, Sevir.5G474900, Sevir.5G475600, Sevir.5G476600, Sevir.6G000600, Sevir.6G003200, Sevir.6G005200, Sevir.6G007400, Sevir.6G010200, Sevir.6G014400, Sevir.6G015400, Sevir.6G017900, Sevir.6G019500, Sevir.6G021300,
Sevir.6G021900, Sevir.6G024400, Sevir.6G025500, Sevir.6G026200, Sevir.6G027500, Sevir.6G028300, Sevir.6G035600, Sevir.6G035800, Sevir.6G039900, Sevir.6G041500, Sevir.6G041600, Sevir.6G043700, Sevir.6G047300, Sevir.6G048500, Sevir.6G054300, Sevir.6G057600, Sevir.6G059900, Sevir.6G076700, Sevir.6G076900, Sevir.6G082200, Sevir.6G082700, Sevir.6G084100, Sevir.6G085500, Sevir.6G086500, Sevir.6G086800,
Sevir.6G088300, Sevir.6G089600, Sevir.6G096300, Sevir.6G096600, Sevir.6G102800, Sevir.6G104900, Sevir.6G106600, Sevir.6G108000, Sevir.6G113100, Sevir.6G118600, Sevir.6G119000, Sevir.6G122600, Sevir.6G122700, Sevir.6G124100, Sevir.6G143500, Sevir.6G146600, Sevir.6G147900, Sevir.6G157000, Sevir.6G158900, Sevir.6G161700, Sevir.6G168600, Sevir.6G170000, Sevir.6G172700, Sevir.6G173300, Sevir.6G175400,
Sevir.6G177700, Sevir.6G181600, Sevir.6G201200, Sevir.6G201600, Sevir.6G201700, Sevir.6G207000, Sevir.6G208700, Sevir.6G212300, Sevir.6G221200, Sevir.6G224400, Sevir.6G225700, Sevir.6G227600, Sevir.6G228400, Sevir.6G234300, Sevir.6G235700, Sevir.6G236100, Sevir.6G236700, Sevir.6G239200, Sevir.6G240000, Sevir.6G240200, Sevir.6G240700, Sevir.6G242600, Sevir.6G249200, Sevir.6G250400, Sevir.6G258000,
Sevir.6G259700, Sevir.6G259800, Sevir.7G008100, Sevir.7G009400, Sevir.7G011000, Sevir.7G012100, Sevir.7G013600, Sevir.7G016900, Sevir.7G017400, Sevir.7G024300, Sevir.7G026100, Sevir.7G026800, Sevir.7G029600, Sevir.7G030000, Sevir.7G031000, Sevir.7G045100, Sevir.7G048000, Sevir.7G048400, Sevir.7G049300, Sevir.7G050600, Sevir.7G052100, Sevir.7G055500, Sevir.7G068100, Sevir.7G068500, Sevir.7G069100,
Sevir.7G069300, Sevir.7G070600, Sevir.7G070700, Sevir.7G079400, Sevir.7G079800, Sevir.7G093000, Sevir.7G095200, Sevir.7G097300, Sevir.7G105600, Sevir.7G106200, Sevir.7G110600, Sevir.7G112200, Sevir.7G112300, Sevir.7G112400, Sevir.7G118100, Sevir.7G119300, Sevir.7G119600, Sevir.7G120300, Sevir.7G124700, Sevir.7G125500, Sevir.7G129900, Sevir.7G138800, Sevir.7G143600, Sevir.7G151100, Sevir.7G162200,
Sevir.7G162500, Sevir.7G164000, Sevir.7G164300, Sevir.7G170700, Sevir.7G172400, Sevir.7G175500, Sevir.7G176600, Sevir.7G178300, Sevir.7G179400, Sevir.7G182200, Sevir.7G189000, Sevir.7G190600, Sevir.7G190700, Sevir.7G195700, Sevir.7G205000, Sevir.7G209100, Sevir.7G217500, Sevir.7G219600, Sevir.7G219800, Sevir.7G227600, Sevir.7G228700, Sevir.7G229900, Sevir.7G231500, Sevir.7G233400, Sevir.7G235100,
Sevir.7G237500, Sevir.7G240600, Sevir.7G241200, Sevir.7G242400, Sevir.7G247500, Sevir.7G257100, Sevir.7G261900, Sevir.7G274000, Sevir.7G282400, Sevir.7G285200, Sevir.7G288100, Sevir.7G290000, Sevir.7G292600, Sevir.7G298300, Sevir.7G300200, Sevir.7G300500, Sevir.7G301100, Sevir.7G304600, Sevir.7G305400, Sevir.7G306800, Sevir.7G308400, Sevir.7G311600, Sevir.7G318000, Sevir.7G320400, Sevir.7G324000,
Sevir.7G333300, Sevir.7G335800, Sevir.7G336600, Sevir.7G339900, Sevir.7G340600, Sevir.8G001000, Sevir.8G006800, Sevir.8G006900, Sevir.8G012200, Sevir.8G021500, Sevir.8G024300, Sevir.8G028000, Sevir.8G034100, Sevir.8G034200, Sevir.8G034900, Sevir.8G038300, Sevir.8G040800, Sevir.8G042100, Sevir.8G043400, Sevir.8G045100, Sevir.8G048900, Sevir.8G049900, Sevir.8G050400, Sevir.8G051100, Sevir.8G052300,
Sevir.8G058800, Sevir.8G069000, Sevir.8G069200, Sevir.8G080700, Sevir.8G080900, Sevir.8G083400, Sevir.8G095900, Sevir.8G096800, Sevir.8G107600, Sevir.8G111100, Sevir.8G117600, Sevir.8G122500, Sevir.8G127100, Sevir.8G130300, Sevir.8G130800, Sevir.8G133600, Sevir.8G134100, Sevir.8G135300, Sevir.8G135700, Sevir.8G137800, Sevir.8G140000, Sevir.8G144400, Sevir.8G146500, Sevir.8G147200, Sevir.8G150400,
Sevir.8G151100, Sevir.8G152200, Sevir.8G154800, Sevir.8G157500, Sevir.8G157900, Sevir.8G162500, Sevir.8G173900, Sevir.8G180000, Sevir.8G182200, Sevir.8G183900, Sevir.8G186600, Sevir.8G187600, Sevir.8G192800, Sevir.8G195300, Sevir.8G195600, Sevir.8G196100, Sevir.8G201600, Sevir.8G204300, Sevir.8G205000, Sevir.8G209800, Sevir.8G210100, Sevir.8G211000, Sevir.8G215100, Sevir.8G217600, Sevir.8G217900,
Sevir.8G218300, Sevir.8G227100, Sevir.8G229300, Sevir.8G235200, Sevir.8G235700, Sevir.8G242700, Sevir.8G244500, Sevir.8G250900, Sevir.8G252900, Sevir.8G254400, Sevir.8G255500, Sevir.8G259800, Sevir.8G260400, Sevir.9G000500, Sevir.9G001300, Sevir.9G004200, Sevir.9G004300, Sevir.9G007000, Sevir.9G012100, Sevir.9G013500, Sevir.9G019300, Sevir.9G019800, Sevir.9G024900, Sevir.9G026500, Sevir.9G033000,
Sevir.9G034600, Sevir.9G037100, Sevir.9G038700, Sevir.9G041500, Sevir.9G044800, Sevir.9G046000, Sevir.9G053400, Sevir.9G055100, Sevir.9G058400, Sevir.9G059500, Sevir.9G061100, Sevir.9G061200, Sevir.9G062300, Sevir.9G065100, Sevir.9G065700, Sevir.9G070200, Sevir.9G070300, Sevir.9G070700, Sevir.9G077000, Sevir.9G079400, Sevir.9G083200, Sevir.9G092800, Sevir.9G095500, Sevir.9G095600, Sevir.9G095700,
Sevir.9G096000, Sevir.9G111500, Sevir.9G117400, Sevir.9G119000, Sevir.9G119800, Sevir.9G119900, Sevir.9G124800, Sevir.9G127100, Sevir.9G127700, Sevir.9G129800, Sevir.9G140100, Sevir.9G147100, Sevir.9G148100, Sevir.9G151300, Sevir.9G152700, Sevir.9G157300, Sevir.9G158100, Sevir.9G162200, Sevir.9G164600, Sevir.9G164800, Sevir.9G166400, Sevir.9G172700, Sevir.9G174200, Sevir.9G177700, Sevir.9G183000,
Sevir.9G184900, Sevir.9G185000, Sevir.9G188900, Sevir.9G200900, Sevir.9G201000, Sevir.9G202900, Sevir.9G204000, Sevir.9G209600, Sevir.9G210000, Sevir.9G214600, Sevir.9G223300, Sevir.9G234900, Sevir.9G239400, Sevir.9G240200, Sevir.9G241800, Sevir.9G243800, Sevir.9G248200, Sevir.9G248800, Sevir.9G256400, Sevir.9G260100, Sevir.9G261200, Sevir.9G261800, Sevir.9G263200, Sevir.9G264900, Sevir.9G265400,
Sevir.9G279200, Sevir.9G280300, Sevir.9G286300, Sevir.9G288400, Sevir.9G290800, Sevir.9G300000, Sevir.9G301200, Sevir.9G304300, Sevir.9G304800, Sevir.9G305700, Sevir.9G311800, Sevir.9G313300, Sevir.9G314000, Sevir.9G315800, Sevir.9G318000, Sevir.9G322100, Sevir.9G324200, Sevir.9G327300, Sevir.9G329000, Sevir.9G334600, Sevir.9G335700, Sevir.9G336700, Sevir.9G338100, Sevir.9G358200, Sevir.9G359100,
Sevir.9G360900, Sevir.9G366400, Sevir.9G370000, Sevir.9G376300, Sevir.9G376500, Sevir.9G378600, Sevir.9G381100, Sevir.9G388200, Sevir.9G390100, Sevir.9G398900, Sevir.9G403200, Sevir.9G405700, Sevir.9G406100, Sevir.9G411400, Sevir.9G419000, Sevir.9G419100, Sevir.9G419500, Sevir.9G421500, Sevir.9G429400, Sevir.9G429800, Sevir.9G440200, Sevir.9G440300, Sevir.9G444000, Sevir.9G444400, Sevir.9G448000,
Sevir.9G448100, Sevir.9G459600, Sevir.9G462400, Sevir.9G462800, Sevir.9G470100, Sevir.9G477600, Sevir.9G477700, Sevir.9G480400, Sevir.9G485300, Sevir.9G491200, Sevir.9G495100, Sevir.9G495900, Sevir.9G496600, Sevir.9G496800, Sevir.9G508600, Sevir.9G511900, Sevir.9G514700, Sevir.9G522800, Sevir.9G526100, Sevir.9G532600, Sevir.9G534400, Sevir.9G538300, Sevir.9G554500, Sevir.9G556700, Sevir.9G562500,
Sevir.9G563300, Sevir.9G566600, Sevir.9G571700, Sevir.9G572300, Sevir.9G577500, Sevir.9G583400, Sevir.J001700, Sevir.J005500, Sevir.J005800, Sevir.J006600, Sevir.J006800, Sevir.J007000, Sevir.J010300
